MapMan bin: Vesicle trafficking > clathrin coated vesicle (CCV) machinery > CCV accessory factors > AUL clathrin uncoating protein
Species: Galdieria sulphuraria
Database: MapMan bin assignment (Mercator4 X4, Ensembl Plants 39)
Identifier: 22.1.6.4
Parent bin: Vesicle trafficking > clathrin coated vesicle (CCV) machinery > CCV accessory factors

Genes assigned to this bin (1):
- Gasu_53260 (DnaJ homolog subfamily C member 6)
